EMBL GEMs Lactobacillus zymae ACA DC 3411: Cysteine Metabolism
Organism: Lactobacillus zymae ACA DC 3411
10 reactions and 6 genes.
The model file names no subsystems; reactions are grouped by the subsystem or pathway that their identifiers have in BiGG, VMH, KEGG or MetaCyc, so a group may be only a fragment of its pathway.

1. Alanyl aminopeptidase (cys-gly), EC 3.4.13.18
   Cys-Gly + H2O -> L-Cysteine + Glycine  (cytosol)
   Genes: WP_087741853.1

2. Cysteine synthase  Thiosulfate, EC 2.5.1.47, 2.5.1.49, 4.2.99.8
   O-Acetyl-L-serine + Reduced thioredoxin + Thiosulfate <-> Acetate + L-Cysteine + H+ + Sulfite + Oxidized thioredoxin  (cytosol)

3. Cysteine Desulfhydrase, EC 4.4.1.8
   L-Cysteine + H2O -> Hydrogen sulfide + Ammonium + Pyruvate  (cytosol)
   Genes: WP_087741577.1

4. Cysteine desulfurase
   L-Cysteine -> L-Alanine + Sulfur  (cytosol)
   Genes: WP_087741853.1

5. Sulfite reductase  NADPH2, EC 1.8.1.2
   5 H+ + 3 NADPH + Sulfite -> 3 H2O + Hydrogen sulfide + 3 NADP+  (cytosol)
   Genes: WP_087741777.1

6. Sulfate adenyltransferase, EC 2.7.7.4
   ATP + GTP + H2O + Sulfate -> Adenosine 5'-phosphosulfate + GDP + Phosphate + Diphosphate  (cytosol)
   Genes: WP_057730629.1

7. Adenylyl-sulfate kinase, EC 2.7.1.25
   Adenosine 5'-phosphosulfate + ATP -> ADP + H+ + 3'-Phosphoadenylyl sulfate  (cytosol)

8. Phosphoadenylyl-sulfate reductase (thioredoxin), EC 1.8.4.8
   3'-Phosphoadenylyl sulfate + Reduced thioredoxin -> 2 H+ + Adenosine 3',5'-bisphosphate + Sulfite + Oxidized thioredoxin  (cytosol)
   Genes: WP_057733335.1

9. 3',5'-bisphosphate nucleotidase, EC 3.1.3.7
   H2O + Adenosine 3',5'-bisphosphate -> AMP + Phosphate  (cytosol)

10. Serine O-acetyltransferase, EC 2.3.1.30
   Acetyl-CoA + L-Serine <-> O-Acetyl-L-serine + CoA  (cytosol)
   Genes: WP_087742608.1

Genes: WP_087741853.1, WP_087741577.1, WP_057733335.1, WP_057730629.1, WP_087742608.1, WP_087741777.1